Purine nucleoside salvage in Equus asinus

Class: Purine metabolism. Proteins placed by automatic annotation (unreviewed entries).

Member: purine-nucleoside phosphorylase (EC 2.4.2.1). Genes: LOC106833287 (A0A8C4MGJ7), LOC106833283 (A0A8C4MNC8)
  guanosine + phosphate = alpha-D-ribose 1-phosphate + guanine [RHEA:13233]
  inosine + phosphate = alpha-D-ribose 1-phosphate + hypoxanthine [RHEA:27646]
  2'-deoxyguanosine + phosphate = 2-deoxy-alpha-D-ribose 1-phosphate + guanine [RHEA:27738]
  2'-deoxyinosine + phosphate = 2-deoxy-alpha-D-ribose 1-phosphate + hypoxanthine [RHEA:27750]
Member: purine-nucleoside phosphorylase (EC 2.4.2.1). Genes: LOC106833287 (A0A8C4MPY0)
  inosine + phosphate = alpha-D-ribose 1-phosphate + hypoxanthine [RHEA:27646]
  guanosine + phosphate = alpha-D-ribose 1-phosphate + guanine [RHEA:13233]
  2'-deoxyguanosine + phosphate = 2-deoxy-alpha-D-ribose 1-phosphate + guanine [RHEA:27738]
  2'-deoxyinosine + phosphate = 2-deoxy-alpha-D-ribose 1-phosphate + hypoxanthine [RHEA:27750]
